FAD biosynthesis in Melaminivora suipulveris

Class: Cofactor biosynthesis. Proteins placed by automatic annotation (unreviewed entries).

Sub-pathway: FAD from FMN
Step 1 of 1: FAD synthase (EC 2.7.7.2); riboflavin kinase (EC 2.7.1.26). Genes: C6568_03650 (A0A2R3Q9J0)
  FMN + ATP + H(+) = FAD + diphosphate [RHEA:17237]
  riboflavin + ATP = FMN + ADP + H(+) [RHEA:14357]
